Citrate cycle (TCA cycle) - Nonomuraea gerenzanensis
KEGG pathway ngn00020
Organism: Nonomuraea gerenzanensis (Prokaryotes > Bacteria > Actinomycetota > Nonomuraea)
Projected from a reference pathway through KEGG orthologs, so not all of it need apply to this organism.
Class: Metabolism > Carbohydrate metabolism

The citrate cycle (TCA cycle, Krebs cycle) is an important aerobic pathway for the final steps of the oxidation of carbohydrates and fatty acids. The cycle starts with acetyl-CoA, the activated form of acetate, derived from glycolysis and pyruvate oxidation for carbohydrates and from beta oxidation of fatty acids. The two-carbon acetyl group in acetyl-CoA is transferred to the four-carbon compound of oxaloacetate to form the six-carbon compound of citrate. In a series of reactions two carbons in citrate are oxidized to CO2 and the reaction pathway supplies NADH for use in the oxidative phosphorylation and other metabolic processes. The pathway also supplies important precursor metabolites including 2-oxoglutarate. At the end of the cycle the remaining four-carbon part is transformed back to oxaloacetate. According to the genome sequence data, many organisms seem to lack genes for the full cycle, but contain genes for specific segments.

[Citrate cycle (TCA cycle, Krebs cycle) (module M00009, complete in this genome)]
(1) Acetyl-CoA + Oxaloacetate <=> Citrate. Citrate + CoA <=> Acetyl-CoA + H2O + Oxaloacetate (R00351, EC 2.3.3.1, 2.3.3.3, 2.3.3.5). Catalysed by citrate synthase: LCN96_40140, LCN96_04305, LCN96_32195, LCN96_05500; citrate (Re)-synthase: LCN96_40145.
(2) Citrate <=> Isocitrate. Citrate <=> cis-Aconitate + H2O (R01325, EC 4.2.1.3). Catalysed by aconitate hydratase: acnA (LCN96_41360). Then: Isocitrate <=> cis-Aconitate + H2O (R01900, EC 4.2.1.3). Catalysed by aconitate hydratase: acnA. Alternatively: Citrate <=> Isocitrate (R01324, EC 4.2.1.3). Catalysed by aconitate hydratase: acnA.
(3) Isocitrate => 2-Oxoglutarate. Isocitrate + NADP+ <=> Oxalosuccinate + NADPH + H+ (R01899, EC 1.1.1.42). Catalysed by isocitrate dehydrogenase: LCN96_05510. Then: Oxalosuccinate <=> 2-Oxoglutarate + CO2 (R00268, EC 1.1.1.42). Catalysed by isocitrate dehydrogenase: LCN96_05510. Alternatively: Isocitrate + NADP+ <=> 2-Oxoglutarate + CO2 + NADPH + H+ (R00267, EC 1.1.1.42). Catalysed by isocitrate dehydrogenase: LCN96_05510.
(4) 2-Oxoglutarate + Enzyme N6-(lipoyl)lysine => [Dihydrolipoyllysine-residue succinyltransferase] S-succinyldihydrolipoyllysine. 2-Oxoglutarate + Thiamin diphosphate <=> 3-Carboxy-1-hydroxypropyl-ThPP + CO2 (R00621, EC 1.2.4.2). Catalysed by multifunctional 2-oxoglutarate metabolism enzyme: LCN96_48675. Then: 3-Carboxy-1-hydroxypropyl-ThPP + Enzyme N6-(lipoyl)lysine <=> [Dihydrolipoyllysine-residue succinyltransferase] S-succinyldihydrolipoyllysine + Thiamin diphosphate (R03316, EC 1.2.4.2). Catalysed by multifunctional 2-oxoglutarate metabolism enzyme: LCN96_48675. Alternatively: 2-Oxoglutarate + Enzyme N6-(lipoyl)lysine <=> [Dihydrolipoyllysine-residue succinyltransferase] S-succinyldihydrolipoyllysine + CO2 (R01700, EC 1.2.4.2). Catalysed by multifunctional 2-oxoglutarate metabolism enzyme: LCN96_48675.
(5) [Dihydrolipoyllysine-residue succinyltransferase] S-succinyldihydrolipoyllysine <=> Succinyl-CoA + Enzyme N6-(dihydrolipoyl)lysine. Succinyl-CoA + Enzyme N6-(dihydrolipoyl)lysine <=> CoA + [Dihydrolipoyllysine-residue succinyltransferase] S-succinyldihydrolipoyllysine (R02570, EC 2.3.1.61). Catalysed by 2-oxoglutarate dehydrogenase E2 component (dihydrolipoamide succinyltransferase): LCN96_02925; multifunctional 2-oxoglutarate metabolism enzyme: LCN96_48675.
(6) Enzyme N6-(dihydrolipoyl)lysine <=> Enzyme N6-(lipoyl)lysine. Enzyme N6-(dihydrolipoyl)lysine + NAD+ <=> Enzyme N6-(lipoyl)lysine + NADH + H+ (R07618, EC 1.8.1.4). Catalysed by dihydrolipoyl dehydrogenase: lpdA (LCN96_52985), lpdA (LCN96_15665), lpdA (LCN96_17420).
- Alternative to steps 4-5: 2-Oxoglutarate <=> Succinyl-CoA. 2 Reduced ferredoxin + Succinyl-CoA + CO2 + 2 H+ <=> 2 Oxidized ferredoxin + 2-Oxoglutarate + CoA (R01197, EC 1.2.7.11, 1.2.7.3). Catalysed by 2-oxoglutarate/2-oxoacid ferredoxin oxidoreductase subunit alpha: LCN96_02670; 2-oxoglutarate/2-oxoacid ferredoxin oxidoreductase subunit beta: LCN96_02665.
(7) Succinyl-CoA <=> Succinate. ATP + Succinate + CoA <=> ADP + Orthophosphate + Succinyl-CoA (R00405, EC 6.2.1.5). Catalysed by succinyl-CoA synthetase alpha subunit: sucD (LCN96_05420), sucD (LCN96_12555); succinyl-CoA synthetase beta subunit: sucC (LCN96_05415), sucC (LCN96_12550).
(8) Succinate <=> Fumarate. Quinone + Succinate <=> Hydroquinone + Fumarate (R02164, EC 1.3.5.1). Catalysed by succinate dehydrogenase flavoprotein subunit: LCN96_49815, LCN96_49850, LCN96_32600; succinate dehydrogenase iron-sulfur subunit: LCN96_49810, LCN96_49855; succinate dehydrogenase cytochrome b subunit: LCN96_49820; succinate dehydrogenase flavoprotein subunit: frdA (LCN96_39825); succinate dehydrogenase iron-sulfur subunit: sdhB (LCN96_39820); succinate dehydrogenase subunit C: LCN96_39815; succinate dehydrogenase subunit D: LCN96_39810.
(9) Fumarate <=> (S)-Malate. (S)-Malate <=> Fumarate + H2O (R01082, EC 4.2.1.2). Catalysed by fumarate hydratase, class I: LCN96_50020; fumarate hydratase, class II: LCN96_50045.
(10) (S)-Malate => Oxaloacetate. (S)-Malate + NAD+ <=> Oxaloacetate + NADH + H+ (R00342, EC 1.1.1.37). Catalysed by malate dehydrogenase: LCN96_05535. Alternatively: (S)-Malate + Quinone <=> Oxaloacetate + Hydroquinone (R00361, EC 1.1.5.4). Catalysed by malate dehydrogenase (quinone): mqo (LCN96_33905).

[Pyruvate oxidation, pyruvate => acetyl-CoA (module M00307, complete in this genome)]
(1) Pyruvate + Thiamin diphosphate => 2-(alpha-Hydroxyethyl)thiamine diphosphate. Pyruvate + Thiamin diphosphate <=> 2-(alpha-Hydroxyethyl)thiamine diphosphate + CO2 (R00014, EC 1.2.4.1). Catalysed by pyruvate dehydrogenase E1 component: aceE (LCN96_42275).
(2) 2-(alpha-Hydroxyethyl)thiamine diphosphate + Enzyme N6-(lipoyl)lysine <=> [Dihydrolipoyllysine-residue acetyltransferase] S-acetyldihydrolipoyllysine + Thiamin diphosphate (R03270, EC 1.2.4.1). Catalysed by pyruvate dehydrogenase E1 component: aceE.
(3) [Dihydrolipoyllysine-residue acetyltransferase] S-acetyldihydrolipoyllysine <=> Acetyl-CoA + Enzyme N6-(dihydrolipoyl)lysine. Acetyl-CoA + Enzyme N6-(dihydrolipoyl)lysine <=> CoA + [Dihydrolipoyllysine-residue acetyltransferase] S-acetyldihydrolipoyllysine (R02569, EC 2.3.1.12). Catalysed by pyruvate dehydrogenase E2 component (dihydrolipoyllysine-residue acetyltransferase): sucB (LCN96_17415).
- Alternative to steps 1-3: Pyruvate => Acetyl-CoA. Pyruvate + CoA + NAD+ <=> Acetyl-CoA + CO2 + NADH + H+ (R00209, EC 1.2.1.104). Catalysed by pyruvate dehydrogenase E1 component: aceE; dihydrolipoyl dehydrogenase: lpdA; pyruvate dehydrogenase E2 component (dihydrolipoyllysine-residue acetyltransferase): sucB. Alternatively: 2 Reduced ferredoxin + Acetyl-CoA + CO2 + 2 H+ <=> 2 Oxidized ferredoxin + Pyruvate + CoA (R01196, EC 1.2.7.11). Catalysed by 2-oxoglutarate/2-oxoacid ferredoxin oxidoreductase subunit alpha: LCN96_02670; 2-oxoglutarate/2-oxoacid ferredoxin oxidoreductase subunit beta: LCN96_02665.
(4) Enzyme N6-(dihydrolipoyl)lysine <=> Enzyme N6-(lipoyl)lysine. Reaction R07618 (lpdA), as in step 6 of module M00009.

[Further reactions]
- Oxaloacetate => Phosphoenolpyruvate. GTP + Oxaloacetate <=> GDP + Phosphoenolpyruvate + CO2 (R00431, EC 4.1.1.32). Catalysed by phosphoenolpyruvate carboxykinase (GTP): LCN96_50145.
- Oxaloacetate => Phosphoenolpyruvate. ITP + Oxaloacetate <=> IDP + Phosphoenolpyruvate + CO2 (R00726, EC 4.1.1.32). Catalysed by phosphoenolpyruvate carboxykinase (GTP): LCN96_50145.

[Compounds on the reference map, across all species]
Pyruvate; Acetyl-CoA; 2-Oxoglutarate; Oxaloacetate; Succinate; Thiamin diphosphate; Phosphoenolpyruvate; Succinyl-CoA; Fumarate; (S)-Malate; Citrate; Isocitrate; cis-Aconitate; 2-(alpha-Hydroxyethyl)thiamine diphosphate; Oxalosuccinate; 3-Carboxy-1-hydroxypropyl-ThPP; Enzyme N6-(lipoyl)lysine; Enzyme N6-(dihydrolipoyl)lysine; [Dihydrolipoyllysine-residue succinyltransferase] S-succinyldihydrolipoyllysine; [Dihydrolipoyllysine-residue acetyltransferase] S-acetyldihydrolipoyllysine

[Modules complete in this genome]
- Citrate cycle, first carbon oxidation, oxaloacetate => 2-oxoglutarate (M00010)
- Citrate cycle, second carbon oxidation, 2-oxoglutarate => oxaloacetate (M00011)
- Gluconeogenesis, oxaloacetate => fructose-6P (M00003)
- Citrate cycle (TCA cycle, Krebs cycle) (M00009)
- Pyruvate oxidation, pyruvate => acetyl-CoA (M00307)

[Related pathways]
- Glycolysis / Gluconeogenesis; Ascorbate and aldarate metabolism; Fatty acid biosynthesis; Fatty acid degradation; Oxidative phosphorylation; Arginine biosynthesis; Alanine, aspartate and glutamate metabolism; Valine, leucine and isoleucine degradation; Tyrosine metabolism; D-Amino acid metabolism; Glyoxylate and dicarboxylate metabolism
